A KEGG organism pathway
Organism: Medicago truncatula (barrel medic) (Eukaryotes > Plants > Eudicots > Pea family)
Projected from a reference pathway through KEGG orthologs, so not all of it need apply to this organism.

[Interactions and regulation (reference wiring, genes placed by orthology)]
- 11428688 [RAPTOR] binds 11437911 [MTOR].
- 11437911 [MTOR] binds 25486004 [MLST8].
- The complex of 11428688 [RAPTOR] + 11437911 [MTOR] + 25486004 [MLST8] inhibits the complex of 25491508 [ULK2] + 11424978 [ATG13]/11426224 [ATG13]/11432206 [ATG13] + 11428392 [ATG11] + 11406119 [ATG101] by phosphorylation.
- The complex of 11428688 [RAPTOR] + 11437911 [MTOR] + 25486004 [MLST8] activates 11434861 [IGBP1]/25483263 [IGBP1].
- 11434861 [IGBP1]/25483263 [IGBP1] activates 11406603 [PPP2C] group (11406603 [PPP2C], 11416610 [PPP2C], 11426573 [PPP2C], 25499560 [PPP2C]).
- 11406603 [PPP2C] group inhibits the complex of 25491508 [ULK2] + 11424978 [ATG13]/11426224 [ATG13]/11432206 [ATG13] + 11428392 [ATG11] + 11406119 [ATG101] by dephosphorylation.
- 25491508 [ULK2] activates 11424978 [ATG13]/11426224 [ATG13]/11432206 [ATG13].
- 11424978 [ATG13]/11426224 [ATG13]/11432206 [ATG13] binds 11406119 [ATG101] and 11428392 [ATG11].
- 11428392 [ATG11] binds 11406119 [ATG101].
- 11415599 [PIK3C3] activates 1-Phosphatidyl-D-myo-inositol by phosphorylation.
- 25500209 [ATG10L] activates 11423981 [ATG12].
- 11433638 [ATG5] binds 11423981 [ATG12].
- 25489523 [ATG16L1]/25493677 [ATG16L1] binds the complex of 11423981 [ATG12] + 11433638 [ATG5].
- The complex of 25489523 [ATG16L1]/25493677 [ATG16L1] + 11423981 [ATG12] + 11433638 [ATG5] indirectly activates 11410993 [GABARAP] group (11410993 [GABARAP], 11424644 [GABARAP], 11431581 [GABARAP], 11443804 [GABARAP], 25486170 [GABARAP], 25491939 [GABARAP], 25492141 [GABARAP], 25499228 [GABARAP]).
- The complex of 25489523 [ATG16L1]/25493677 [ATG16L1] + 11423981 [ATG12] + 11433638 [ATG5] activates 25491869 [ATG3].
- 25491869 [ATG3] activates 11410993 [GABARAP] group.
- 11436743 [ATG4] activates 11410993 [GABARAP] group.
- 11436743 [ATG4] inhibits the complex of 11410993 [GABARAP] group + Phosphatidylethanolamine.
- 25479424 [ATG7] activates 11423981 [ATG12] and 11410993 [GABARAP] group.

[Genes]
- 11428688: regulatory-associated protein of TOR 1 isoform X1 [K07204]
- 11437911: serine/threonine-protein kinase TOR [K07203; EC 2.7.11.1]
- 25486004: target of rapamycin complex subunit LST8-1 [K08266]
- 25491508: serine/threonine-protein kinase ATG1c [K08269; EC 2.7.11.1]
- 11424978: autophagy-related protein 13b [K08331]
- 11426224: autophagy-related protein 13a [K08331]
- 11432206: autophagy-related protein 13b isoform X2 [K08331]
- 11406119: autophagy-related protein 101 [K19730]
- 11428392: autophagy-related protein 11 [K08330]
- 11434861: PP2A regulatory subunit TAP46 isoform X1 [K17606]
- 25483263: PP2A regulatory subunit TAP46 [K17606]
- 11406603: serine/threonine-protein phosphatase PP2A catalytic subunit [K04382; EC 3.1.3.16]
- 11416610: serine/threonine-protein phosphatase PP2A catalytic subunit [K04382; EC 3.1.3.16]
- 11426573: serine/threonine-protein phosphatase PP2A-4 catalytic subunit [K04382; EC 3.1.3.16]
- 25499560: serine/threonine-protein phosphatase PP2A catalytic subunit [K04382; EC 3.1.3.16]
- 25484294: autophagy-related protein 9 [K17907]
- 25499241: autophagy-related protein 9 isoform X1 [K17907]
- 11441425: autophagy-related protein 2 isoform X1 [K17906]
- 11446800: autophagy-related protein 18b isoform X1 [K17908]
- 11414676: beclin-1-like protein isoform X1 [K08334]
- 11415599: phosphatidylinositol 3-kinase, root isoform [K00914; EC 2.7.1.137]
- 25496990: serine/threonine-protein kinase VPS15 isoform X1 [K08333; EC 2.7.11.1]
- 11423981: ubiquitin-like protein ATG12 [K08336]
- 11433638: autophagy protein 5 [K08339]
- 25489523: autophagy-related protein 16 [K17890]
- 25493677: autophagy-related protein 16 [K17890]
- 25479424: ubiquitin-like modifier-activating enzyme atg7 isoform X1 [K08337]
- 25500209: ubiquitin-like-conjugating enzyme ATG10 isoform X2 [K17888]
- 25491869: autophagy-related protein 3 [K08343]
- 11410993: autophagy-related protein 8f [K08341]
- 11424644: autophagy-related protein 8i [K08341]
- 11431581: autophagy-related protein 8C-like [K08341]
- 11443804: autophagy-related protein 8i [K08341]
- 25486170: autophagy-related protein 8C-like [K08341]
- 25491939: autophagy-related protein 8B [K08341]
- 25492141: autophagy-related protein 8C-like [K08341]
- 25499228: autophagy-related protein 8i [K08341]
- 11436743: cysteine protease ATG4 isoform X1 [K08342; EC 3.4.22.-]

The pathway described above: Autophagy - other - Medicago truncatula (barrel medic)
KEGG pathway mtr04136
Class: Cellular Processes > Transport and catabolism

Autophagy is a degradative pathway for the removal of cytoplasmic materials in eukaryotic cells, and is characterized by the formation of a double-membrane structure called the autophagosome, either in a housekeeping capacity or during stress and senescence. The process of autophagy could be divided into several stages: induction, vesicle nucleation, elongation and closure, and fusion and digestion. Most essential autophagic machineries are conserved throughout eukaryotes (see map04140 for animals and map04138 for fungi). This map is for other eukaryotes including plants and protists, where autophagy related genes (ATGs) play similar roles in the life cycle. However, autophagy has been relatively less studied in lower eukaryotes.
